Carbon fixation pathways in prokaryotes - Streptomyces sediminicola SCSIO 75703
KEGG pathway ssel00720
Organism: Streptomyces sediminicola SCSIO 75703
Genes are placed on KEGG's reference pathway by orthology. The organism may not use every step.
Only part of this genome's gene assignments is listed here.
Class: Metabolism > Energy metabolism

Carbon fixation is an important pathway for autotrophs living in various environments. Plants and cyanobacteria fix CO2 as organic compounds using solar energy mainly by the reductive pentose phosphate cycle (also called Calvin cycle, Calvin-Benson cycle, or Calvin-Benson-Bassham cycle). There are, at least, five additional carbon fixation pathways known to exist in autotrophic bacteria and archaea, which differ in reducing compounds, energy source, and oxygen sensitivity of enzymes. (i) The reductive citric acid cycle (Arnon-Buchanan cycle) is found in microaerophiles and anaerobes, such as green sulfur bacteria. In one complete turn of this cycle, four molecules of CO2 are fixed by the enzymes that are sensitive to oxygen, resulting in the production of one molecule of oxaloacetate, which is itself an intermediate of the cycle. (ii) The reductive acetyl-CoA pathway (Wood-Ljungdahl pathway) is found in strictly anaerobic bacteria and archaea (Proteobacteria, Planctomycetes, Spirochaetes, and Euryarchaeota), some of which are methane-forming. A bifunctional enzyme, carbon monoxide dehydrogenase/acetyl-CoA synthase, catalyzes the reactions from CO2 to CO and from CO2 to a methyl group, and then to generate acetyl-CoA. (iii) The 3-hydroxypropionate bicycle is found in some green non-sulphur bacteria of the family Chloroflexaceae. In one complete turn of this bicycle, three molecules of bicarbonate are converted into one molecule of pyruvate. In addition, this bicycle provides the secondary benefit of useful intermediates for biosynthesis: acetyl-CoA, glyoxylate, and succinyl-CoA. (iv) The hydroxypropionate-hydroxybutyrate cycle is found in aerobic Crenarchaeota, Acidianus, Metallosphaera, and Sulfolobales. Some of the intermediates and the carboxylation reactions are the same as in the 3-hydroxypropionate bicycle. One complete turn of this cycle generates two molecules of acetyl-CoA, one of which is reutilized in the the cycle and the other is removed for cell material biosynthesis. (v) The dicarboxylate-hydroxybutyrate cycle was named after its intermediates: succinate (a kind of dicarboxylate) and hydroxybutyrate. This cycle has been found only in Ignicoccus hospitals, a strictly anaerobic hyperthermophilic archaea. Recent genome study suggests that this cycle may exist in Desulfurococcales (to which Ignicoccus belongs) and Thermoproteales (a taxon close to the origin of archaea). The first half of the cycle, from acetyl-CoA to succinate-CoA, corresponds to the reductive citric acid cycle and the latter half of the cycle, from succinate-CoA to two molecules of acetyl-CoA, corresponds to the hydroxypropionate-hydroxybutyrate cycle.

Reactions
- Acetyl-CoA => Pyruvate. 2 Reduced ferredoxin + Acetyl-CoA + CO2 + 2 H+ <=> 2 Oxidized ferredoxin + Pyruvate + CoA (R01196, EC 1.2.7.11). Catalysed by 2-oxoglutarate/2-oxoacid ferredoxin oxidoreductase subunit beta: VM636_12525.
- Pyruvate => Phosphoenolpyruvate. ATP + Pyruvate + Orthophosphate <=> AMP + Phosphoenolpyruvate + Diphosphate (R00206, EC 2.7.9.1). Catalysed by pyruvate, orthophosphate dikinase: ppdK (VM636_02255), ppdK (VM636_21100).
- Phosphoenolpyruvate => Oxaloacetate. Orthophosphate + Oxaloacetate <=> H2O + Phosphoenolpyruvate + CO2 (R00345, EC 4.1.1.31). Catalysed by phosphoenolpyruvate carboxylase: ppc (VM636_18180).
- Succinate => Succinyl-CoA. ATP + Succinate + CoA <=> ADP + Orthophosphate + Succinyl-CoA (R00405, EC 6.2.1.5). Catalysed by succinyl-CoA synthetase alpha subunit: sucD (VM636_11690), sucD (VM636_26525); succinyl-CoA synthetase beta subunit: sucC (VM636_11695), sucC (VM636_26520).
- Succinyl-CoA => 2-Oxoglutarate. 2 Reduced ferredoxin + Succinyl-CoA + CO2 + 2 H+ <=> 2 Oxidized ferredoxin + 2-Oxoglutarate + CoA (R01197, EC 1.2.7.11, 1.2.7.3). Catalysed by 2-oxoglutarate/2-oxoacid ferredoxin oxidoreductase subunit beta: VM636_12525.
- Acetyl-CoA <=> Acetyl phosphate. Acetyl-CoA + Orthophosphate <=> CoA + Acetyl phosphate (R00230, EC 2.3.1.8). Catalysed by phosphate acetyltransferase: pta (VM636_09290).

Modules complete in this genome
- Phosphate acetyltransferase-acetate kinase pathway, acetyl-CoA => acetate (M00579)
